# Vesicle trafficking > retrograde trafficking > Retromer-mediated protein recycling > Retromer complex > component VPS29

Organism: Zea mays
Source: MapMan bin assignment (MapMan store resource 537)

Genes assigned to this bin (2):
- LOC100192764 (uncharacterized LOC100192764)
- LOC100281359 (vacuolar protein sorting 29)

Identifier: 22.2.4.1.2
Parent bin: Vesicle trafficking > retrograde trafficking > Retromer-mediated protein recycling > Retromer complex
